Organism: Micrococcus luteus NCTC 2665. Proteins placed by automatic annotation (unreviewed entries).

Sub-pathway: isocitrate from oxaloacetate
Step 1 of 2: citrate synthase (unknown stereospecificity) (EC 2.3.3.16); citrate (Si)-synthase (EC 2.3.3.1). Genes: Mlut_14160 (C5CAL2), Mlut_15490 (C5CBB8)
  oxaloacetate + acetyl-CoA + H2O = citrate + CoA + H(+) [RHEA:16845]
Step 2 of 2: aconitate hydratase (EC 4.2.1.3). Genes: Mlut_13040 (C5CCJ7)
  citrate = D-threo-isocitrate [RHEA:10336]

Sub-pathway: succinyl-CoA from 2-oxoglutarate (dehydrogenase route)
Step 1 of 1: dihydrolipoyllysine-residue succinyltransferase (EC 2.3.1.61); oxoglutarate dehydrogenase (succinyl-transferring) (EC 1.2.4.2). Genes: Mlut_07730 (C5CA02)
  N(6)-[(R)-dihydrolipoyl]-L-lysyl-[protein] + succinyl-CoA = N(6)-[(R)-S(8)-succinyldihydrolipoyl]-L-lysyl-[protein] + CoA [RHEA:15213]
  N(6)-[(R)-lipoyl]-L-lysyl-[protein] + 2-oxoglutarate + H(+) = N(6)-[(R)-S(8)-succinyldihydrolipoyl]-L-lysyl-[protein] + CO2 [RHEA:12188]

Sub-pathway: succinate from succinyl-CoA (ligase route)
Step 1 of 1: succinate--CoA ligase (ADP-forming) (EC 6.2.1.5); succinate--CoA ligase (GDP-forming) (EC 6.2.1.4). Genes: sucD (Mlut_04280, C5C917)
  succinate + ATP + CoA = succinyl-CoA + ADP + phosphate [RHEA:17661]
  GTP + succinate + CoA = succinyl-CoA + GDP + phosphate [RHEA:22120]

Sub-pathway: fumarate from succinate (eukaryal route)
Step 1 of 1: succinate dehydrogenase (EC 1.3.5.1). Genes: Mlut_04830 (C5C972)
  a quinone + succinate = fumarate + a quinol [RHEA:40523]

Sub-pathway: (S)-malate from fumarate
Step 1 of 1: fumarate hydratase (EC 4.2.1.2). Genes: fumC (Mlut_05170, C5C9A5)
  (S)-malate = fumarate + H2O [RHEA:12460]

Pathway: tricarboxylic acid cycle (carbohydrate metabolism) in Micrococcus luteus NCTC 2665.
